A KEGG organism pathway
Organism: Vulpes vulpes (red fox) (Eukaryotes > Animals > Mammals > Carnivora)
Genes are placed on KEGG's reference pathway by orthology. The organism may not use every step.

## Reaction sequence 1
Step 1: Lactosylceramide => Globotriaosylceramide. UDP-D-galactose + Lactosylceramide <=> UDP + Globotriaosylceramide (R05960, EC 2.4.1.228). Catalysed by lactosylceramide 4-alpha-galactosyltransferase: A4GALT (112934050).
Step 2: Globotriaosylceramide => Globoside. UDP-N-acetyl-D-galactosamine + Globotriaosylceramide <=> UDP + Globoside (R05962, EC 2.4.1.79). Catalysed by galactosylgalactosylglucosylceramide beta-D-acetylgalactosaminyltransferase: B3GALNT1 (112933319).

## Further reactions
  Lactosylceramide => iGb3-Cer. UDP-D-galactose + Lactosylceramide <=> UDP + iGb3-Cer (R11320, EC 2.4.1.87). Catalysed by alpha-1,3-galactosyltransferase 2: A3GALT2 (112931709).
  iGb3-Cer => iGb4-Cer. UDP-N-acetyl-D-galactosamine + iGb3-Cer <=> UDP + iGb4-Cer (R11321, EC 2.4.1.79). Catalysed by galactosylgalactosylglucosylceramide beta-D-acetylgalactosaminyltransferase: B3GALNT1.
  iGb4-Cer => (Gal)2 (GalNAc)2 (Glc)1 (Cer)1. UDP-N-acetyl-D-galactosamine + iGb4-Cer <=> UDP + G02977 (R11322, EC 2.4.1.88). Catalysed by globoside alpha-N-acetylgalactosaminyltransferase: GBGT1 (112928011).
  Globotriaosylceramide => Lactosylceramide. H2O + Globotriaosylceramide <=> D-Galactose + Lactosylceramide (R05961, EC 3.2.1.22). Catalysed by alpha-galactosidase: GLA (112925766).
  Globoside => Globotriaosylceramide. H2O + Globoside <=> N-Acetyl-D-galactosamine + Globotriaosylceramide (R05963, EC 3.2.1.52). Catalysed by hexosaminidase: HEXB (112908241), HEXA (112934372).
  Globoside => Galactosylgloboside. UDP-D-galactose + Globoside <=> UDP + Galactosylgloboside (R05964, EC 2.4.1.-). Catalysed by beta-1,3-galactosyltransferase 5: B3GALT5 (112910956).
  (Gal)4 (GalNAc)1 (Glc)1 (GlcNAc)1 (Cer)1 => (Gal)4 (GalNAc)1 (Glc)1 (GlcNAc)1 (LFuc)1 (Cer)1. GDP-L-fucose + G00103 <=> GDP + G00104 (R05904, EC 2.4.1.152). Catalysed by 4-galactosyl-N-acetylglucosaminide 3-alpha-L-fucosyltransferase: FUT9 (112923162).
  Galactosylgloboside => Monosialylgalactosylgloboside. CMP-N-acetylneuraminate + Galactosylgloboside <=> CMP + Monosialylgalactosylgloboside (R05967, EC 2.4.3.2). Catalysed by beta-galactoside alpha-2,3-sialyltransferase (sialyltransferase 4A): ST3GAL1 (112915992); beta-galactoside alpha-2,3-sialyltransferase (sialyltransferase 4B): ST3GAL2 (112929503).
  Monosialylgalactosylgloboside => V3(NeuAc)2-Gb5Cer. Monosialylgalactosylgloboside + CMP-N-acetylneuraminate <=> V3(NeuAc)2-Gb5Cer + CMP (R13175, EC 2.4.3.8). Catalysed by alpha-N-acetylneuraminate alpha-2,8-sialyltransferase (sialyltransferase 8A): ST8SIA1 (112917220).
  Galactosylgloboside => Globo-H. GDP-L-fucose + Galactosylgloboside <=> GDP + Globo-H (R05968, EC 2.4.1.69). Catalysed by galactoside 2-L-fucosyltransferase 1/2: FUT1 (112931221), FUT2 (112931228).
  Globo-H => Globo-A. Globo-H + UDP-N-acetyl-D-galactosamine <=> Globo-A + UDP (R13171, EC 2.4.1.40). Catalysed by histo-blood group ABO system transferase: ABO (112906902).
  Globo-H => Globo-B. Globo-H + UDP-D-galactose <=> Globo-B + UDP (R13172, EC 2.4.1.37). Catalysed by histo-blood group ABO system transferase: ABO.
  Globoside => Forssman antigen. UDP-N-acetyl-D-galactosamine + Globoside <=> UDP + Forssman antigen (R05965, EC 2.4.1.88). Catalysed by globoside alpha-N-acetylgalactosaminyltransferase: GBGT1.
  Forssman antigen => Globoside. H2O + Forssman antigen <=> N-Acetyl-D-galactosamine + Globoside (R05966, EC 3.2.1.49). Catalysed by alpha-N-acetylgalactosaminidase: NAGA (112934013).
  Globoside => IV4-alpha-Gal-Gb4Cer. UDP-D-galactose + Globoside <=> UDP + IV4-alpha-Gal-Gb4Cer (R11376, EC 2.4.1.228). Catalysed by lactosylceramide 4-alpha-galactosyltransferase: A4GALT.
  IV4-alpha-Gal-Gb4Cer => NORint. UDP-N-acetyl-D-galactosamine + IV4-alpha-Gal-Gb4Cer <=> UDP + NORint (R11379, EC 2.4.1.79). Catalysed by galactosylgalactosylglucosylceramide beta-D-acetylgalactosaminyltransferase: B3GALNT1.
  NORint => NOR2 antigen. UDP-D-galactose + NORint <=> UDP + NOR2 antigen (R11377, EC 2.4.1.228). Catalysed by lactosylceramide 4-alpha-galactosyltransferase: A4GALT.

Name of this pathway: Glycosphingolipid biosynthesis - globo and isoglobo series - Vulpes vulpes (red fox)
KEGG pathway vvp00603
Class: Metabolism > Glycan biosynthesis and metabolism

## Modules complete in this genome
  Glycosphingolipid biosynthesis, globo-series, LacCer => Gb4Cer (M00068)
